One subsystem of EMBL GEMs Lactobacillus wasatchensis WDC04, a genome-scale metabolic model of Lactobacillus wasatchensis WDC04: 3 reactions and 1 gene.
The model file names no subsystems; reactions are grouped by the subsystem or pathway that their identifiers have in BiGG, VMH, KEGG or MetaCyc, so a group may be only a fragment of its pathway.

reaction | equation | compartment | EC | gene rule | PMID
2-oxobutanoate transport via diffusion (extracellular to periplasm) | 2-Oxobutanoate [extracellular space] <=> 2-Oxobutanoate [periplasm] | several | - | - | -
Benzyl alcohol transport via diffusion (extraorganism to periplasm) | Benzyl alcohol [periplasm] <=> Benzyl alcohol [extracellular space] | several | - | - | -
4-hydroxyphenylacetate transport via diffusion (extracellular to periplasm) | 4-Hydroxyphenylacetate [extracellular space] <=> 4-Hydroxyphenylacetate [periplasm] | several | - | WP_044010380.1 | -

Subsystem: Transport, Outer Membrane